Pathway: Penicillin and cephalosporin biosynthesis - Usitatibacter rugosus
KEGG pathway uru00311
Organism: Usitatibacter rugosus (Prokaryotes > Bacteria > Betaproteobacteria > Usitatibacter)
Projected from a reference pathway through KEGG orthologs, so not all of it need apply to this organism.
Class: Metabolism > Biosynthesis of other secondary metabolites

Reactions
  Penicillin => 6-Aminopenicillanate. Penicillin + H2O <=> Carboxylate + 6-Aminopenicillanate (R02170, EC 3.5.1.11). Catalysed by penicillin G amidase: quiP (DSM104443_01122).

Other genes on the map
  DSM104443_03359: hypothetical protein [K19200]
